Organism: Brassica oleracea
Source: MapMan bin assignment (PLAZA 5.0)

Large subunit epsilon (2):
BolC5t31815H BolC5t31222H

Large subunit beta (2):
BolC9t59361H, BolC3t13090H

Medium subunit mu (3):
BolC8t48577H BolC7t45858H BolC1t01916H

Small subunit sigma (2):
BolC9t54396H, BolC7t40613H

MapMan bin: Vesicle trafficking > post-Golgi trafficking > clathrin coated vesicle (CCV) machinery > AP-4 vacuole cargo adaptor complex
Identifier: 22.3.1.5
Parent bin: Vesicle trafficking > post-Golgi trafficking > clathrin coated vesicle (CCV) machinery
Child terms with annotated genes: Vesicle trafficking > post-Golgi trafficking > clathrin coated vesicle (CCV) machinery > AP-4 vacuole cargo adaptor complex > large subunit epsilon (AP4E) (2); Vesicle trafficking > post-Golgi trafficking > clathrin coated vesicle (CCV) machinery > AP-4 vacuole cargo adaptor complex > large subunit beta (AP4B) (2); Vesicle trafficking > post-Golgi trafficking > clathrin coated vesicle (CCV) machinery > AP-4 vacuole cargo adaptor complex > medium subunit mu (AP4M) (3); Vesicle trafficking > post-Golgi trafficking > clathrin coated vesicle (CCV) machinery > AP-4 vacuole cargo adaptor complex > small subunit sigma (AP4S) (2)
